Glycolysis / Gluconeogenesis in Domibacillus aminovorans DSM 4337
Subsystem of EMBL GEMs Domibacillus aminovorans DSM 4337, a genome-scale metabolic model of Domibacillus aminovorans DSM 4337. It holds 21 reactions and 33 genes.
The model file names no subsystems; reactions are grouped by the subsystem or pathway that their identifiers have in BiGG, VMH, KEGG or MetaCyc, so a group may be only a fragment of its pathway.

1. Alcohol dehydrogenase (ethanol, NADP), EC 1.1.1.1, 1.1.1.184, 1.1.1.2
   Ethanol + NADP+ ⇌ Acetaldehyde + H+ + NADPH  (cytosol)
   Genes: WP_063974612.1

2. Enolase, EC 4.2.1.11
   D-Glycerate 2-phosphate ⇌ H2O + Phosphoenolpyruvate  (cytosol)
   Genes: WP_018394518.1

3. Pyruvate kinase, EC 2.7.1.40
   ADP + H+ + Phosphoenolpyruvate → ATP + Pyruvate  (cytosol)
   Genes: WP_018394146.1 or WP_063974913.1

4. L-lactate dehydrogenase, EC 1.1.1.27
   L-Lactate + NAD+ ⇌ H+ + NADH + Pyruvate  (cytosol)
   Genes: WP_018395262.1

5. Pyruvate dehydrogenase, EC 2.3.1.12
   CoA + NAD+ + Pyruvate → Acetyl-CoA + CO2 + NADH  (cytosol)
   Genes: (WP_018392213.1 and WP_018392215.1 and WP_063975313.1) or (WP_018392213.1 and WP_018392215.1 and WP_034298936.1 and WP_063975313.1)

6. Phosphoenolpyruvate synthase, EC 2.7.9.2
   ATP + H2O + Pyruvate → AMP + 2 H+ + Phosphoenolpyruvate + Phosphate  (cytosol)
   Genes: WP_018393136.1

7. Glycine-cleavage complex, EC 1.8.1.4
   NAD+ + Dihydrolipolprotein → H+ + NADH + Lipoylprotein  (cytosol)
   Genes: WP_018392215.1 or WP_063975674.1

8. Phosphoglycerate mutase, EC 5.4.2.12
   D-Glycerate 2-phosphate ⇌ 3-Phospho-D-glycerate  (cytosol)
   Genes: WP_018395652.1

9. Fructose 6-phosphate aldolase, EC 4.1.2
   D-Fructose 6-phosphate ⇌ Dihydroxyacetone + Glyceraldehyde 3-phosphate  (cytosol)
   Genes: WP_094777224.1

10. Fructose-bisphosphate aldolase, EC 4.1.2.13
   D-Fructose 1,6-bisphosphate ⇌ Dihydroxyacetone phosphate + Glyceraldehyde 3-phosphate  (cytosol)
   Genes: WP_018394876.1 or WP_018395806.1

11. Triose-phosphate isomerase, EC 5.3.1.1
   Dihydroxyacetone phosphate ⇌ Glyceraldehyde 3-phosphate  (cytosol)
   Genes: WP_063975234.1

12. Glyceraldehyde-3-phosphate dehydrogenase, EC 1.2.1.59
   Glyceraldehyde 3-phosphate + NAD+ + Phosphate ⇌ 3-Phospho-D-glyceroyl phosphate + H+ + NADH  (cytosol)
   Genes: WP_018394522.1

13. Glyceraldehyde-3-phosphate dehydrogenase (NAD(P)+) (phosphorylating), EC 1.2.1.59
   3-Phospho-D-glyceroyl phosphate + H+ + NADPH → Glyceraldehyde 3-phosphate + NADP+ + Phosphate  (cytosol)
   Genes: WP_018394134.1

14. Fructose-bisphosphatase, EC 3.1.3.11
   D-Fructose 1,6-bisphosphate + H2O → D-Fructose 6-phosphate + Phosphate  (cytosol)
   Genes: WP_018394873.1 or WP_018395013.1 or WP_018395805.1 or WP_082860568.1

15. Phosphofructokinase, EC 2.7.1.11
   ATP + D-Fructose 6-phosphate → ADP + D-Fructose 1,6-bisphosphate + H+  (cytosol)
   Genes: WP_018394147.1

16. Glucose-6-phosphate isomerase, EC 5.3.1.9
   D-Glucose 6-phosphate ⇌ D-Fructose 6-phosphate  (cytosol)
   Genes: WP_018394232.1

17. Glucose-6-phosphate phosphatase, EC 3.1.3.9
   D-Glucose 6-phosphate + H2O → D-Glucose + Phosphate  (cytosol)
   Genes: WP_018394911.1 or WP_018394936.1

18. Hexokinase (D-glucose:ATP), EC 2.7.1.2
   ATP + D-Glucose → ADP + D-Glucose 6-phosphate + H+  (cytosol)
   Genes: WP_018393924.1

19. Glycogen phosphorylase
   Glycogen + Phosphate → D-Glucose 1-phosphate  (cytosol)
   Genes: WP_018394225.1

20. Glucose-1-phosphate adenylyltransferase, EC 2.7.7.27
   ATP + D-Glucose 1-phosphate + H+ → ADPglucose + Diphosphate  (cytosol)
   Genes: WP_018394227.1 or WP_018394228.1 or WP_063974601.1

21. Glycogen synthase (ADPGlc), EC 2.4.1.21
   ADPglucose → ADP + Glycogen + H+  (cytosol)
   Genes: WP_018393769.1 or WP_018394226.1